Organism: Bifidobacterium ramosum. Proteins placed by automatic annotation (unreviewed entries).

Sub-pathway: D-fructose 6-phosphate from N-acetylneuraminate
Step 5 of 5: glucosamine-6-phosphate deaminase (EC 3.5.99.6). Genes: nagB (DSM100688_1431, A0A6L4WZ70), nagB (DSM100688_0178, A0A6L4X2G8)
  alpha-D-glucosamine 6-phosphate + H2O = beta-D-fructose 6-phosphate + NH4(+) [RHEA:12172]

Pathway: N-acetylneuraminate degradation (amino-sugar metabolism) in Bifidobacterium ramosum.
